One subsystem of KBase model GCF_000404225.1, a genome-scale metabolic model of Candidatus Methanomassiliicoccus intestinalis Issoire-Mx1: 11 reactions and 9 genes.
The model file names no subsystems; reactions are grouped by the subsystem or pathway that their identifiers have in BiGG, VMH, KEGG or MetaCyc, so a group may be only a fragment of its pathway.

- 2-Oxoglutarate + L-histidinol-phosphate ⇌ L-Glutamate + imidazole acetol-phosphate in the cytosol. 5-Amino-2-oxopentanoate:2-oxoglutarate aminotransferase (EC 2.6.1.9), encoded by hisC.
- ATP + PRPP → PPi + H+ + Phosphoribosyl-ATP in the cytosol. 1-(5-phospho-D-ribosyl)-ATP:diphosphate phospho-alpha-D-ribosyl-transferase (EC 2.4.2.17), encoded by hisG.
- H2O + Phosphoribosyl-ATP → PPi + 2 H+ + Phosphoribosyl-AMP in the cytosol. Phosphoribosyl-ATP pyrophosphohydrolase (EC 3.6.1.31), encoded by hisIE.
- H2O + Phosphoribosyl-AMP ⇌ phosphoribosylformiminoaicar-phosphate in the cytosol. 1-(5-phospho-D-ribosyl)-AMP 1,6-hydrolase (EC 3.5.4.19), encoded by hisIE.
- H+ + phosphoribosylformiminoaicar-phosphate ⇌ phosphoribulosylformimino-AICAR-phosphate in the cytosol. N-(5'-Phospho-D-ribosylformimino)-5-amino-1- (5''-phospho-D-ribosyl)-4-imidazolecarboxamide ketol-isomerase (EC 5.3.1.16), encoded by H729_RS06925.
- L-Glutamine + phosphoribulosylformimino-AICAR-phosphate → L-Glutamate + 2 H+ + D-erythro-imidazol-glycerol-phosphate + AICAR in the cytosol. Imidazole-glycerol-3-phosphate synthase (EC 2.4.2.-, 4.1.3.-, 4.3.2.10), encoded by hisF and hisH.
- D-erythro-imidazol-glycerol-phosphate → H2O + imidazole acetol-phosphate in the cytosol. D-erythro-1-(Imidazol-4-yl)glycerol 3-phosphate hydro-lyase (EC 4.2.1.19), encoded by H729_RS06930.
- H2O + NAD + Imidazole acetaldehyde → NADH + 2 H+ + 4-Imidazoleacetate in the cytosol. Imidazole acetaldehyde:NAD+ oxidoreductase (EC 1.2.1.3), encoded by H729_RS08120.
- H2O + L-histidinol-phosphate → Phosphate + L-Histidinol in the cytosol. L-Histidinol-phosphate phosphohydrolase (EC 3.1.3.15), no gene assigned.
- NAD + L-Histidinol ⇌ NADH + H+ + L-Histidinal in the cytosol. L-Histidinol:NAD+ oxidoreductase (EC 1.1.1.23), encoded by hisD.
- H2O + NAD + L-Histidinal → NADH + 2 H+ + L-Histidine in the cytosol. L-Histidinal:NAD+ oxidoreductase (EC 1.1.1.23), encoded by hisD.

Subsystem: Histidine metabolism